shisonin biosynthesis

Organism: Zea mays Ki11
Source: MaizeGDB_E2P2_Ki11 E2P2 pathway table (computationally predicted pathway/genome database)

Identifier: PWY-5284
Pathway class: Anthocyanin Biosynthesis
Expected taxonomic range: Magnoliopsida
Expected taxonomic range: Magnoliopsida
References: PMID 10066805, 11130659, 11809447, 12590125, 10845463, 12578391

Summary (from the reference record of this pathway):
General background: Acetylated anthocyanins have been identified in a wide variety of flowering plants contributing to the coloration of flowers [PMID 10066805] [PMID 10845463], UV protection and defense [PMID 11130659]. It has been found that anthocyanins exposed to UV irradiation are quite stable in neutral aqueous solutions supporting their biological role in blooming tissues under solar radiation. However, a change in pH or a decreasing number of molecular associations (e.g. acylation) causes the isomerization of the usually predominant E-isomers into their Z-configured counterparts which may affect their further conversion in the pathway. The color-stabilizing effect of acetylated anthocyanins has been investigated with regard to their possible usage as food colorants. Moreover, in dye-sensitized solar cells shisonin has been used as a coating pigment that contributes to light energy harvesting. Shisonin (this pathway), a mono-malonylated anthocyanin, has been found in high amounts in Labiatae. Together with the bi-malonylated anthocyanin salvianin (salvianin biosynthesis) shisonin constitutes a major flower pigment in that genus [PMID 11809447]. Both anthocyanins occur predominantly in different species, i.e. shisonin in Perilla [PMID 12590125] and salvianin in Salvia and share key enzymatic steps of their respective biosyntheses comprising glucosylation and aromatic and aliphatic acylation. About the pathway: Cyanidin 3-O-β-D-glucoside represents the starting compound that is 5-O-glucosylated [PMID 10066805] to yield cyanidin-3,5-diglucoside. The formation of shisonin, the precursor for the aliphatic acylation with malonyl-CoA to form malonylshisonin is carried out via 3-aromatic acylation with p-coumaric acid [PMID 10845463]. The exact biosynthetic route towards shisonin is still a matter of debate and the succession of 5-O-glucosylation and 3-O-acylation remains to be demonstrated. However, it has been experimentally verified that the involved enzymes, i.e. anthocyanin 5-O-glucosidase and anthocyanidin 3-aromatic acyltransferase, accept the various intermediates in both branches [PMID 10066805] Both enzymes, the 3-aromatic acyltransferase and the anthocyanin-5-O-glucoside-6'''-O-malonyltransferase [PMID 12578391] that produces malonylshisonin express high affinities towards both pelargonidin (salvianin biosynthesis) and cyanidin (shisonin biosynthesis) derived anthocyanidin intermediates forming the corresponding aromatic and aliphatic acylated compounds. Interestingly, metabolic profiling of two chemo-varietal forms of Perilla, a green and a red form, revealed that only the red form accumulates malonylshisonin. The occurrence of other primary and secondary metabolites had not been influenced indicating that specific genes encoding anthocyanin biosynthesis and regulatory proteins such as Myb and bHLH transcribtion factors account for the difference in anthocyanin production between those two anthocyanin-chemotypes of Perilla [PMID 12590125].

Reaction steps:
1. (E)-4-coumaroyl-CoA + cyanidin-3-O-β-D-glucoside => cyanidin 3-(p-coumaroyl)-glucoside + coenzyme A (EC 2.3.1.215; RXN-8204)
   enzyme: anthocyanidin 3-O-glucoside 6''-O-acyltransferase, encoded by Zm00030ab271210
2. UDP-α-D-glucose + cyanidin 3-(p-coumaroyl)-glucoside => shisonin + UDP (EC 2.4.1; RXN-8205)
   no enzyme is linked to this step in the database
3. cyanidin-3-O-β-D-glucoside + UDP-α-D-glucose => cyanidin 3,5-di-O-β-D-glucoside + UDP (EC 2.4.1.298; RXN-8169)
   enzyme: anthocyanidin 3-O-glucoside 5-O-glucosyltransferase, encoded by Zm00030ab108590, Zm00030ab197840, Zm00030ab388570
4. (E)-4-coumaroyl-CoA + cyanidin 3,5-di-O-β-D-glucoside => shisonin + coenzyme A (EC 2.3.1; RXN-8170)
   no enzyme is linked to this step in the database
5. shisonin + malonyl-CoA => malonylshisonin + coenzyme A (EC 2.3.1.172; RXN-8171)
   no enzyme is linked to this step in the database
   follows step 2

Genes (4): Zm00030ab271210, Zm00030ab108590, Zm00030ab197840, Zm00030ab388570
